Pyridoxal 5'-phosphate salvage in Pontibacter fetidus

Class: Cofactor metabolism. Proteins placed by automatic annotation (unreviewed entries).

Sub-pathway: pyridoxal 5'-phosphate from pyridoxine 5'-phosphate
Step 1 of 1: pyridoxal 5'-phosphate synthase (EC 1.4.3.5). Genes: pdxH (GWO68_00685, A0A6B2GU27)
  pyridoxine 5'-phosphate + O2 = pyridoxal 5'-phosphate + H2O2 [RHEA:15149]
  pyridoxamine 5'-phosphate + O2 + H2O = pyridoxal 5'-phosphate + H2O2 + NH4(+) [RHEA:15817]
